Organism: Sus scrofa

Inferred computationally, by protein orthology, from the curated human pathway; names of forms and residue numbers follow that pathway's proteins.

Steps, following the curated links (steps without a link are placed after those that make their inputs):

Step 1. DHCR24 reduces ZYMOL to ZYMSTNL
Inputs: ZYMOL [endoplasmic reticulum membrane] + H+ [cytosol] + NADPH [cytosol]
Outputs: NADP+ [cytosol] + ZYMSTNL [endoplasmic reticulum membrane]
Enzyme or catalyst: DHCR24 [endoplasmic reticulum membrane], Delta24-sterol reductase activity (EC 1.3.1.72)
Where:
  ZYMOL = zymosterol
  ZYMSTNL = 5alpha-cholest-8-en-3beta-ol
References, PMID: 11519011, 26114596, 14404284
Follows, from another pathway: zymosterone + NADPH + H(+) => zymosterol + NADP(+)
Leads to: step 2

Step 2. EBP isomerizes ZYMSTNL to LTHSOL
Inputs: ZYMSTNL
Outputs: LTHSOL
Location: endoplasmic reticulum membrane
Enzyme or catalyst: EBP, steroid Delta-isomerase activity (EC 5.3.3.1)
Where:
  LTHSOL = 5alpha-cholest-7-en-3beta-ol
References, PMID: 10391218, 26114596, 10391219, 14404284
Follows, from another pathway: HSD17B7 reduces 5a-cholest-8-en-3-one to ZYMSTNL

Step 3. DHCR7 reduces 7-dehydroCHOL to CHOL
Inputs: H+ [cytosol] + 7-dehydroCHOL [endoplasmic reticulum membrane] + NADPH [cytosol]
Outputs: CHOL [endoplasmic reticulum membrane] + NADP+ [cytosol]
Enzyme or catalyst: DHCR7 [endoplasmic reticulum membrane], 7-dehydrocholesterol reductase activity (EC 1.3.1.21)
Where:
  7-dehydroCHOL = cholesta-5,7-dien-3beta-ol
  CHOL = cholesterol
References, PMID: 9465114, 26114596, 14404284
Leads on, in another pathway, to: ARV1 transports CHOL from ER membrane to plasma membrane

Participating genes (3): DHCR24, DHCR7, EBP

Name of the pathway: Cholesterol biosynthesis from zymosterol (modified Kandutsch-Russell pathway)
Reactome R-SSC-9969901; GO: cholesterol biosynthetic process (GO:0006695)

Parent pathway: Cholesterol biosynthesis

References, PMID: 26114596